# L1CAM
Organism: Gallus gallus

Receptors in cell-cell communication lists:
- ALCAM (CD166 antigen): listed by ConnectomeDB2025; inferred from the human pair; PMID 22983139
- CNTN1 (Contactin-1): listed by ConnectomeDB2025; inferred from the human pair; PMID 7595520
- EGFR (Epidermal growth factor receptor (Fragment)): listed by ConnectomeDB2025; inferred from the human pair; PMID 22815787
- ERBB2: listed by ConnectomeDB2025; inferred from the human pair; PMID 22815787
- ERBB3: listed by ConnectomeDB2025; inferred from the human pair; PMID 22815787
- FGFR1 (Fibroblast growth factor receptor 1): listed by ConnectomeDB2025; inferred from the human pair; PMID 18222703
- ITGA2B: listed by ConnectomeDB2025; inferred from the human pair; PMID 9396761
- ITGA5: listed by ConnectomeDB2025; inferred from the human pair; PMID 10871287, 8557754, 9396761
- ITGA9: listed by ConnectomeDB2025; inferred from the human pair; PMID 10871287
- ITGAV (Integrin alpha-V): listed by ConnectomeDB2025; inferred from the human pair; PMID 10871287, 9396761
- ITGB1 (Integrin beta-1): listed by ConnectomeDB2025; inferred from the human pair; PMID 8557754, 9396761
- ITGB3: listed by ConnectomeDB2025; inferred from the human pair; PMID 9396761
- L1CAM: listed by ConnectomeDB2025; inferred from the human pair; PMID 22983139
- NRP1 (Neuropilin-1): listed by ConnectomeDB2025; inferred from the human pair; PMID 12456642